Organism: Botrimarina colliarenosi. Proteins placed by automatic annotation (unreviewed entries).

Sub-pathway: lipid IV(A) from (3R)-3-hydroxytetradecanoyl-[acyl-carrier-protein] and UDP-N-acetyl-alpha-D-glucosamine
Step 2 of 6: UDP-3-O-acyl-N-acetylglucosamine deacetylase (EC 3.5.1.108). Genes: lpxC (Pla108_30010, A0A5C6A7L3)
  a UDP-3-O-[(3R)-3-hydroxyacyl]-N-acetyl-alpha-D-glucosamine + H2O = a UDP-3-O-[(3R)-3-hydroxyacyl]-alpha-D-glucosamine + acetate [RHEA:67816]
Step 6 of 6: tetraacyldisaccharide 4'-kinase (EC 2.7.1.130). Genes: lpxK (Pla108_00130, A0A5C6AI44)
  a lipid A disaccharide + ATP = a lipid IVA + ADP + H(+) [RHEA:67840]

Pathway: lipid IV(A) biosynthesis (glycolipid biosynthesis) in Botrimarina colliarenosi.
